Arginine and proline metabolism - Monomorium pharaonis (pharaoh ant)
KEGG pathway mpha00330
Organism: Monomorium pharaonis (pharaoh ant) (Eukaryotes > Animals > Insects > Hymenoptera)
Derived from the reference map by orthology, which does not show that the pathway is active here.
Class: Metabolism > Amino acid metabolism

Proline metabolism (module M00972, complete in this genome):
Step 1: L-Ornithine <=> L-Glutamate 5-semialdehyde. L-Ornithine + 2-Oxoglutarate <=> L-Glutamate 5-semialdehyde + L-Glutamate (R00667, EC 2.6.1.13). Catalysed by ornithine--oxo-acid transaminase: 105832518, 105834797, 105834802, 114254857.
Step 2: L-Glutamate 5-semialdehyde <=> (S)-1-Pyrroline-5-carboxylate. L-Glutamate 5-semialdehyde <=> (S)-1-Pyrroline-5-carboxylate + H2O (R03314). Non-enzymatic.
Step 3: (S)-1-Pyrroline-5-carboxylate <=> L-Proline. L-Proline + NAD+ <=> (S)-1-Pyrroline-5-carboxylate + NADH + H+ (R01248, EC 1.5.1.2). Catalysed by pyrroline-5-carboxylate reductase: 105832449, P5cr (105835872). Alternatively: L-Proline + NADP+ <=> (S)-1-Pyrroline-5-carboxylate + NADPH + H+ (R01251, EC 1.5.1.2). Catalysed by pyrroline-5-carboxylate reductase: 105832449, P5cr.
Step 4: L-Proline => (S)-1-Pyrroline-5-carboxylate. L-Proline + Quinone <=> (S)-1-Pyrroline-5-carboxylate + Hydroquinone (R01253, EC 1.5.5.2). Catalysed by proline dehydrogenase: slgA (105836038).

Proline biosynthesis, glutamate => proline (module M00015, complete in this genome):
Step 1: L-Glutamate => L-Glutamyl 5-phosphate. ATP + L-Glutamate <=> ADP + L-Glutamyl 5-phosphate (R00239, EC 2.7.2.11). Catalysed by delta-1-pyrroline-5-carboxylate synthetase: P5CS (105831058).
Step 2: L-Glutamyl 5-phosphate => L-Glutamate 5-semialdehyde. L-Glutamate 5-semialdehyde + Orthophosphate + NADP+ <=> L-Glutamyl 5-phosphate + NADPH + H+ (R03313, EC 1.2.1.41). Catalysed by delta-1-pyrroline-5-carboxylate synthetase: P5CS.
Step 3: L-Glutamate 5-semialdehyde <=> (S)-1-Pyrroline-5-carboxylate. L-Glutamate 5-semialdehyde <=> (S)-1-Pyrroline-5-carboxylate + H2O (R03314). Non-enzymatic.
Step 4: (S)-1-Pyrroline-5-carboxylate <=> L-Proline. Reaction R01251 (105832449, P5cr), as in step 3 of module M00972.

Polyamine biosynthesis, arginine => ornithine => putrescine (module M00134, complete in this genome):
Step 1: L-Arginine => L-Ornithine. L-Arginine + H2O <=> L-Ornithine + Urea (R00551, EC 3.5.3.1). Catalysed by arginase: arg (105839025).
Step 2: L-Ornithine => Putrescine. L-Ornithine <=> Putrescine + CO2 (R00670, EC 4.1.1.17). Catalysed by ornithine decarboxylase: 105830052, 105830054, 105833250, 105836938.

Polyamine biosynthesis, arginine => agmatine => putrescine => spermidine (module M00133, partly present):
Step 1: L-Arginine => Agmatine. Reaction R00566. No gene is listed for this step.
Step 2: Agmatine => Putrescine. Reaction R01157. No gene is listed for this step.
Step 3: New starting compound: S-Adenosyl-L-methionine => S-Adenosylmethioninamine. S-Adenosyl-L-methionine + H+ <=> S-Adenosylmethioninamine + CO2 (R00178, EC 4.1.1.50). Catalysed by S-adenosylmethionine decarboxylase: SamDC (105838642).
Step 4: S-Adenosylmethioninamine + Putrescine => Spermidine. S-Adenosylmethioninamine + Putrescine <=> 5'-Methylthioadenosine + Spermidine (R01920, EC 2.5.1.16). Catalysed by spermidine synthase: SpdS (105837811).

Further reactions:
- N4-Acetylaminobutanal => 4-Acetamidobutanoate. N4-Acetylaminobutanal + NAD+ + H2O <=> 4-Acetamidobutanoate + NADH + H+ (R05050, EC 1.2.1.3). Catalysed by aldehyde dehydrogenase (NAD+): 105837342, Aldh (105839745); aldehyde dehydrogenase family 7 member A1: Aldh7A1 (105833498).
- L-Glutamate 5-semialdehyde => L-Glutamate. L-Glutamate 5-semialdehyde + NADP+ + H2O <=> L-Glutamate + NADPH + H+ (R13148, EC 1.2.1.88). Catalysed by 1-pyrroline-5-carboxylate dehydrogenase: P5CDh1 (105839294).
- L-Arginine => L-Arginine phosphate. ATP + L-Arginine <=> ADP + L-Arginine phosphate (R00554, EC 2.7.3.3). Catalysed by arginine kinase: Argk1 (105834340).
- L-Arginine => N(omega)-Hydroxyarginine. L-Arginine + Oxygen + NADPH + H+ <=> N(omega)-Hydroxyarginine + NADP+ + H2O (R00558, EC 1.14.13.39). Catalysed by nitric-oxide synthase, brain: Nos (105829748).
- N(omega)-Hydroxyarginine => Nitric oxide. NADPH + 2 N(omega)-Hydroxyarginine + 2 Oxygen + H+ <=> NADP+ + 2 Nitric oxide + 2 L-Citrulline + 2 H2O (R00111, EC 1.14.13.39). Catalysed by nitric-oxide synthase, brain: Nos.
- 4-Aminobutanoate => Homocarnosine. Homocarnosine + H2O <=> 4-Aminobutanoate + L-Histidine (R01992, EC 3.4.13.18). Catalysed by cytosolic nonspecific dipeptidase: Cndp2 (105834920).
- 4-Aminobutyraldehyde => 4-Aminobutanoate. 4-Aminobutyraldehyde + NADP+ + H2O <=> 4-Aminobutanoate + NADPH + H+ (R01986, EC 1.2.1.3). Catalysed by aldehyde dehydrogenase (NAD+): 105837342, Aldh; aldehyde dehydrogenase family 7 member A1: Aldh7A1.
- 4-Aminobutyraldehyde => 4-Aminobutanoate. 4-Aminobutyraldehyde + NAD+ + H2O <=> 4-Aminobutanoate + NADH + H+ (R02549, EC 1.2.1.3). Catalysed by aldehyde dehydrogenase (NAD+): 105837342, Aldh; aldehyde dehydrogenase family 7 member A1: Aldh7A1.
- Putrescine => N-Acetylputrescine. Acetyl-CoA + Putrescine <=> CoA + N-Acetylputrescine (R01154, EC 2.3.1.57). Catalysed by diamine N-acetyltransferase: 105832793.
- S-Adenosylmethioninamine + Spermidine => Spermine. S-Adenosylmethioninamine + Spermidine <=> 5'-Methylthioadenosine + Spermine (R02869, EC 2.5.1.22). Catalysed by spermine synthase: Sms (105832350).
- Spermine => Spermidine. Spermine + Oxygen + H2O <=> Spermidine + 3-Aminopropanal + Hydrogen peroxide (R09076, EC 1.5.3.16). Catalysed by spermine oxidase: 105827815, 105828229, 105832185, 105835392.
- L-Glutamate 5-semialdehyde => L-Glutamate. L-Glutamate 5-semialdehyde + NAD+ + H2O <=> L-Glutamate + NADH + H+ (R00245, EC 1.2.1.88). Catalysed by 1-pyrroline-5-carboxylate dehydrogenase: P5CDh1.
- (S)-1-Pyrroline-5-carboxylate => L-Glutamate. (S)-1-Pyrroline-5-carboxylate + NAD+ + 2 H2O <=> L-Glutamate + NADH + H+ (R00707, EC 1.2.1.88). Catalysed by 1-pyrroline-5-carboxylate dehydrogenase: P5CDh1.
- L-Proline => Hydroxyproline. L-Proline + 2-Oxoglutarate + Oxygen <=> Hydroxyproline + Succinate + CO2 (R01252, EC 1.14.11.2). Catalysed by prolyl 4-hydroxylase: PH4alphaEFB (105836482).
- L-1-Pyrroline-3-hydroxy-5-carboxylate => Hydroxyproline. Hydroxyproline + NAD+ <=> L-1-Pyrroline-3-hydroxy-5-carboxylate + NADH + H+ (R03291, EC 1.5.1.2). Catalysed by pyrroline-5-carboxylate reductase: 105832449, P5cr.
- L-1-Pyrroline-3-hydroxy-5-carboxylate => Hydroxyproline. Hydroxyproline + NADP+ <=> L-1-Pyrroline-3-hydroxy-5-carboxylate + NADPH + H+ (R03293, EC 1.5.1.2). Catalysed by pyrroline-5-carboxylate reductase: 105832449, P5cr.
- L-4-Hydroxyglutamate semialdehyde => L-erythro-4-Hydroxyglutamate. L-erythro-4-Hydroxyglutamate + NADH + H+ <=> L-4-Hydroxyglutamate semialdehyde + NAD+ + H2O (R05051, EC 1.2.1.88). Catalysed by 1-pyrroline-5-carboxylate dehydrogenase: P5CDh1.
- L-erythro-4-Hydroxyglutamate => (4R)-4-Hydroxy-2-oxoglutarate. L-erythro-4-Hydroxyglutamate + 2-Oxoglutarate <=> (4R)-4-Hydroxy-2-oxoglutarate + L-Glutamate (R05052, EC 2.6.1.1). Catalysed by aspartate aminotransferase, cytoplasmic: Got1 (105834039); aspartate aminotransferase, mitochondrial: Got2 (105834729).
- L-1-Pyrroline-3-hydroxy-5-carboxylate => L-erythro-4-Hydroxyglutamate. L-1-Pyrroline-3-hydroxy-5-carboxylate + NAD+ + 2 H2O <=> L-erythro-4-Hydroxyglutamate + NADH + H+ (R04444, EC 1.2.1.88). Catalysed by 1-pyrroline-5-carboxylate dehydrogenase: P5CDh1.
- L-1-Pyrroline-3-hydroxy-5-carboxylate => L-erythro-4-Hydroxyglutamate. L-1-Pyrroline-3-hydroxy-5-carboxylate + NADP+ + 2 H2O <=> L-erythro-4-Hydroxyglutamate + NADPH + H+ (R04445, EC 1.2.1.88). Catalysed by 1-pyrroline-5-carboxylate dehydrogenase: P5CDh1.
- D-Proline => 1-Pyrroline-2-carboxylate. D-Proline + Oxygen <=> 1-Pyrroline-2-carboxylate + Hydrogen peroxide (R02894, EC 1.4.3.3). Catalysed by D-amino-acid oxidase: Daao2 (105837236).
- Peptide => L-Proline. Peptide + H2O <=> L-Proline + Peptide (R00135, EC 3.4.11.5). Catalysed by cytosol aminopeptidase: 105836214.

Modules complete in this genome:
- Polyamine biosynthesis, arginine => ornithine => putrescine (M00134)
- Proline biosynthesis, glutamate => proline (M00015)
- Proline degradation, proline => glutamate (M00970)
- Proline metabolism (M00972)
